Lipid metabolism > phytosterol biosynthesis > phytosterol C4-demethylation complex > methylsterol monooxygenase component SMO1
Oryza sativa Kitaake, MapMan bin assignment (PLAZA 5.0)

Identifier: 5.5.2.1
Parent bin: Lipid metabolism > phytosterol biosynthesis > phytosterol C4-demethylation complex

Genes assigned to this bin (2):
- OsKitaake03g008100
- OsKitaake10g179200
